Organism: Aspergillus tubingensis CBS 134.48. Proteins placed by automatic annotation (unreviewed entries).

Member: tRNA (guanine(46)-N(7))-methyltransferase (EC 2.1.1.33). Genes: TRM8 (ASPTUDRAFT_116940, A0A1L9NCB4)
  guanosine(46) in tRNA + S-adenosyl-L-methionine = N(7)-methylguanosine(46) in tRNA + S-adenosyl-L-homocysteine [RHEA:42708]
Other members. Genes: ASPTUDRAFT_142669 (A0A1L9NCY4)

Pathway: N(7)-methylguanine-tRNA biosynthesis (trna modification) in Aspergillus tubingensis CBS 134.48.
